EMBL GEMs Beggiatoa alba B18LD: Reactions with no subsystem
Organism: Beggiatoa alba B18LD
11 reactions and 12 genes.

reaction | equation | compartment | EC | gene rule | PMID
L-alanine dehydrogenase | H+ + NADH + Ammonium + Pyruvate → L-Alanine + H2O + NAD+ | cytosol | 1.4.1.1 | WP_002691011.1 | -
Biomass reaction | 0.000215957 10-Formyltetrahydrofolate + 0.497466 L-Alanine + 0.000215957 S-Adenosyl-L-methionine + 0.286451 L-Arginine + 0.233442 L-Asparagine + 0.233442 L-Aspartate + 52.4155 ATP + 0.00504062 Calcium + 0.00504062 Chloride + 0.000557809 CoA + 9.68419e-05 Co2+ + 0.129292 CTP + 0.000686609 Cu2+ + 0.0886878 L-Cysteine + 0.0253397 DATP + 0.0261638 DCTP + 0.0261638 DGTP + 0.0253397 DTTP + 0.000215957 FAD + 0.00650293 Fe2+ + 0.00756142 Fe3+ + 0.254849 L-Glutamine + 0.254849 L-Glutamate + 0.59329 Glycine + 0.208303 GTP + 47.0666 H2O + 0.0917461 L-Histidine + 0.281354 L-Isoleucine + 0.189029 Potassium + 0.436303 L-Leucine + 0.332324 L-Lysine + 0.148832 L-Methionine + 0.00840103 Magnesium + 0.000215957 5,10-Methylenetetrahydrofolate + 0.000669178 Mn2+ + 9.68419e-05 Menaquinol 8 + 0.00177318 NAD+ + 0.000432883 NADP+ + 0.179414 L-Phenylalanine + 0.214074 L-Proline + 0.000215957 Pyridoxal 5'-phosphate + 0.000215957 Riboflavin + 0.208977 L-Serine + 0.004201 Sulfate + 0.000215957 5,6,7,8-Tetrahydrofolate + 0.000215957 Thiamine diphosphate + 0.245675 L-Threonine + 0.0550478 L-Tryptophan + 0.133541 L-Tyrosine + 0.0968419 Undecaprenyl-diphospho-N-acetylmuramoyl-(N-acetylglucosamine)-L-ala-D-glu-meso-2,6-diaminopimeloyl-D-ala-D-ala + 0.139553 UTP + 0.409798 L-Valine + 0.000330231 Zinc → 52.2462 ADP + 52.2462 H+ + 52.242 Phosphate + 0.749462 Diphosphate | cytosol | - | - | -
Acetaldehyde:ferredoxin oxidoreductase | Acetaldehyde + H2O + Ferredoxin (oxidized form 4:2) → Acetate + 3 H+ + Ferredoxin (reduced form 4:2) | cytosol | - | WP_002692107.1 | -
Oxygen Independent coproporphyrinogen-III oxidase | 2 S-Adenosyl-L-methionine + Coproporphyrinogen III + 2 NADPH + 2 Ferredoxin (oxidized form 4:2) → 2 CO2 + 2 5'-Deoxyadenosine + 2 H+ + 2 L-Methionine + 2 NADP+ + Protoporphyrinogen IX + 2 Ferredoxin (reduced form 4:2) | cytosol | - | WP_002683807.1 | -
CYSS2 | O-Acetyl-L-serine + Thiosulfate → Acetate + S-Sulfo-L-cysteine | cytosol | 2.5.1.47 | WP_002689986.1 | -
NAD(P)H-flavin oxidoreductase | Reduced FMN + NADP+ → FMN + H+ + NADPH | cytosol | 1.5.1.39 | WP_002685506.1 and WP_002685887.1 | -
Glutaredoxin reductase | Glutaredoxin (oxidized) + 2 Reduced glutathione → Glutaredoxin (reduced) + Oxidized glutathione | cytosol | 1.8.4.2 | WP_002689894.1 or WP_002691632.1 | -
Glutathione peroxidase | Oxidized glutathione + 2 H2O ⇌ 2 Reduced glutathione + Hydrogen peroxide | extracellular space | - | WP_002682730.1 | -
3-ketoacyl-CoA thiolase | 3-Oxohexanoyl-CoA + CoA → Acetyl-CoA + Butanoyl-CoA | cytosol | 2.3.1.9 | WP_002684223.1 | -
Nicotinate phosphoribosyltransferase | Nicotinate D-ribonucleotide + Diphosphate ⇌ H+ + Nicotinate + 5-Phospho-alpha-D-ribose 1-diphosphate | cytosol | - | WP_002683265.1 | -
Phosphoglycerate mutase | 3-Phospho-D-glycerate ⇌ D-Glycerate 2-phosphate | cytosol | 5.4.2.12 | WP_002691267.1 | -